Organism: Aquitalea magnusonii. Proteins placed by automatic annotation (unreviewed entries).

Member. Genes: DLM_4285 (A0A3G9GW34)
  apo-[peptidyl-carrier protein] + CoA = holo-[peptidyl-carrier protein] + adenosine 3',5'-bisphosphate + H(+) [RHEA:46228]
  apo-[aryl-carrier protein] + CoA = holo-[aryl-carrier protein] + adenosine 3',5'-bisphosphate + H(+) [RHEA:48404]

Pathway: enterobactin biosynthesis (siderophore biosynthesis) in Aquitalea magnusonii.
